Selenocysteinyl-tRNA(Sec) biosynthesis in Staphylococcus piscifermentans

Class: Aminoacyl-tRNA biosynthesis. Proteins placed by automatic annotation (unreviewed entries).

Sub-pathway: L-seryl-tRNA(Sec) from L-serine and tRNA(Sec)
Step 1 of 1: serine--tRNA ligase (EC 6.1.1.11). Genes: serS (SPI02_23180, A0A239TE91)
  tRNA(Sec) + L-serine + ATP = L-seryl-tRNA(Sec) + AMP + diphosphate + H(+) [RHEA:42580]
  tRNA(Ser) + L-serine + ATP = L-seryl-tRNA(Ser) + AMP + diphosphate + H(+) [RHEA:12292]
